Lysine catabolism

Organism: Saccharomyces cerevisiae
Source: Reactome R-SCE-71064; GO: obsolete lysine catabolic process (GO:0006554)

Inferred computationally, by protein orthology, from the curated human pathway; names of forms and residue numbers follow that pathway's proteins.

References, PMID: 6434529, 12126930

Part of: Amino acid and derivative metabolism

Steps, following the curated links (steps without a link are placed after those that make their inputs), forming a cycle whose starting point here is arbitrary:

Reaction 1: AASS tetramer oxidises SACN to 2AMAS
NAD + H2O + SACN → H+ + Glu + NADH + 2AMAS
Location: mitochondrial matrix
Enzyme or catalyst: AASS tetramer, saccharopine dehydrogenase (NAD+, L-glutamate-forming) activity (EC 1.5.1.9)
Where:
  SACN = L-saccharopinate(1-)
  Glu = L-glutamate(1-)
  2AMAS = L-allysine zwitterion
  AASS tetramer = complex of 4 AASS (LYS9)
References, PMID: 6434529, 10775527
Leads to: step 2

Reaction 2: 2-oxoadipate + L-glutamate => 2-oxoglutarate + L-2-aminoadipate
Glu + 2-OA → 2OG + 2AMA
Location: mitochondrial matrix
Enzyme or catalyst: AADAT dimer, L-2-aminoadipate:2-oxoglutarate transaminase activity (EC 2.6.1.39)
Where:
  2-OA = 2-oxoadipate(2-)
  2OG = 2-oxoglutarate(2-)
  2AMA = L-2-aminoadipate(1-)
  AADAT dimer = complex of 2 Homologues of PXLP-AADAT
  Homologues of PXLP-AADAT = any of PXLP-AADAT (ARO9), ARO8 {N6-pyridoxal phosphate-L-lysine at 263}
  PXLP-AADAT (ARO9): with N6-pyridoxal phosphate-L-lysine at 263
References, PMID: 18056995, 18056996, 12126930
Leads to: step 3

Reaction 3: lysine + alpha-ketoglutarate +NADPH + H+ => saccharopine + NADP+ + H2O
NADPH + H+ + L-Lys + 2OG → H2O + SACN + NADP+
Location: mitochondrial matrix
Enzyme or catalyst: AASS tetramer, saccharopine dehydrogenase (NADP+, L-lysine-forming) activity (EC 1.5.1.8)
Where:
  L-Lys = L-lysinium(1+)
References, PMID: 6434529, 10775527
Leads to: step 1

Reaction 4: 2-oxoglutarate + L-2-aminoadipate => 2-oxoadipate + L-glutamate
2OG + 2AMA → Glu + 2-OA
Location: mitochondrial matrix
Enzyme or catalyst: AADAT dimer, L-2-aminoadipate:2-oxoglutarate transaminase activity (EC 2.6.1.39)
References, PMID: 18056995, 18056996, 12126930

Reaction 5: CRYM reduces P2C to PPCA
H+ + P2C + NADPH → NADP+ + PPCA
Location: peroxisomal matrix
Enzyme or catalyst: CRYM (YGL159W), delta1-piperideine-2-carboxylate reductase activity (EC 1.5.1.21)
Where:
  P2C = 1-piperideine-2-carboxylic acid zwitterion
  PPCA = L-pipecolic acid zwitterion
References, PMID: 17242435, 25931162

Genes (4): ARO8, ARO9, LYS9, YGL159W